PTPN4: predicted functional interactions
Reactome functional interaction network. Organism: Homo sapiens.

- PTPN4 has a predicted functional interaction (classifier score) with PPM1G (0.91).